Organism: Methylobacterium nodulans ORS 2060. Proteins placed by automatic annotation (unreviewed entries).

Sub-pathway: thiamine phosphate from 4-amino-2-methyl-5-diphosphomethylpyrimidine and 4-methyl-5-(2-phosphoethyl)-thiazole
Step 1 of 1: thiamine phosphate synthase (EC 2.5.1.3). Genes: thiE (Mnod_4969, B8IHD4), thiE (Mnod_7515, B8IPG0)
  4-methyl-5-(2-phosphooxyethyl)-thiazole + 4-amino-2-methyl-5-(diphosphooxymethyl)pyrimidine + H(+) = thiamine phosphate + diphosphate [RHEA:22328]
  2-(2-carboxy-4-methylthiazol-5-yl)ethyl phosphate + 4-amino-2-methyl-5-(diphosphooxymethyl)pyrimidine + 2 H(+) = thiamine phosphate + CO2 + diphosphate [RHEA:47848]
  2-[(2R,5Z)-2-carboxy-4-methylthiazol-5(2H)-ylidene]ethyl phosphate + 4-amino-2-methyl-5-(diphosphooxymethyl)pyrimidine + 2 H(+) = thiamine phosphate + CO2 + diphosphate [RHEA:47844]

Sub-pathway: thiamine diphosphate from thiamine phosphate
Step 1 of 1: thiamine-phosphate kinase (EC 2.7.4.16). Genes: thiL (Mnod_7541, B8IPI5)
  thiamine phosphate + ATP = thiamine diphosphate + ADP [RHEA:15913]

Not placed at a step:
Member: phosphomethylpyrimidine synthase (EC 4.1.99.17). Genes: thiC (Mnod_4530, B8ID06)
  5-amino-1-(5-phospho-beta-D-ribosyl)imidazole + S-adenosyl-L-methionine = 4-amino-2-methyl-5-(phosphooxymethyl)pyrimidine + CO + 5'-deoxyadenosine + formate + L-methionine + 3 H(+) [RHEA:24840]
Member: aminopyrimidine aminohydrolase (EC 3.5.99.2). Genes: Mnod_7784 (B8IXI9)
  4-amino-5-aminomethyl-2-methylpyrimidine + H2O = 4-amino-5-hydroxymethyl-2-methylpyrimidine + NH4(+) [RHEA:31799]
  thiamine + H2O = 5-(2-hydroxyethyl)-4-methylthiazole + 4-amino-5-hydroxymethyl-2-methylpyrimidine + H(+) [RHEA:17509]
Other members. Genes: Mnod_4968 (B8IHD3), Mnod_7518 (B8IPG3)

Pathway: thiamine diphosphate biosynthesis (cofactor biosynthesis) in Methylobacterium nodulans ORS 2060.
